Fut2b
Organism: Mus musculus (translated from human by orthology)
Identifier: Q8CDC9

Regulation collected from pathway and interaction resources:
- Cdx2 (Homeobox protein CDX-2) induces transcription of Fut2b [SIGNOR, TRRUST, DoRothEA confidence D; PMID 22547830]